# Carbohydrate metabolism > oxidative pentose phosphate pathway > oxidative phase

Organism: Eragrostis curvula
Source: MapMan bin assignment (PLAZA 5.0)

Carbohydrate metabolism > oxidative pentose phosphate pathway > oxidative phase > glucose-6-phosphate dehydrogenase (6):
EJB05_20959, EJB05_39013, EJB05_06119, EJB05_06853, EJB05_47463, EJB05_47481

Carbohydrate metabolism > oxidative pentose phosphate pathway > oxidative phase > 6-phosphogluconolactonase (9):
EJB05_47820, EJB05_54510, EJB05_47823, EJB05_47812, EJB05_42246, EJB05_47825, EJB05_06096, EJB05_47813, EJB05_11411

Carbohydrate metabolism > oxidative pentose phosphate pathway > oxidative phase > 6-phosphogluconate dehydrogenase (1):
EJB05_46725

Identifier: 3.9.1
Parent bin: Carbohydrate metabolism > oxidative pentose phosphate pathway
Child terms with annotated genes: Carbohydrate metabolism > oxidative pentose phosphate pathway > oxidative phase > glucose-6-phosphate dehydrogenase (6); Carbohydrate metabolism > oxidative pentose phosphate pathway > oxidative phase > 6-phosphogluconolactonase (9); Carbohydrate metabolism > oxidative pentose phosphate pathway > oxidative phase > 6-phosphogluconate dehydrogenase (1)
